MapMan bin: Protein biosynthesis > ribosome biogenesis > large ribosomal subunit (LSU) > LSU proteome > component RPL18
Species: Eragrostis curvula
Database: MapMan bin assignment (PLAZA 5.0)
Identifier: 17.1.2.1.18
Parent bin: Protein biosynthesis > ribosome biogenesis > large ribosomal subunit (LSU) > LSU proteome

Genes assigned to this bin (3):
- EJB05_06679
- EJB05_10564
- EJB05_33574
